IMP biosynthesis via de novo pathway in Bacteroides helcogenes P 36-108

Class: Purine metabolism. Proteins placed by automatic annotation (unreviewed entries).

Sub-pathway: IMP from 5-formamido-1-(5-phospho-D-ribosyl)imidazole-4-carboxamide
Step 1 of 1: IMP cyclohydrolase (EC 3.5.4.10); phosphoribosylaminoimidazolecarboxamide formyltransferase (EC 2.1.2.3). Genes: purH (Bache_1145, E6SSP2)
  IMP + H2O = 5-formamido-1-(5-phospho-D-ribosyl)imidazole-4-carboxamide [RHEA:18445]
  (6R)-10-formyltetrahydrofolate + 5-amino-1-(5-phospho-beta-D-ribosyl)imidazole-4-carboxamide = 5-formamido-1-(5-phospho-D-ribosyl)imidazole-4-carboxamide + (6S)-5,6,7,8-tetrahydrofolate [RHEA:22192]

Sub-pathway: N(1)-(5-phospho-D-ribosyl)glycinamide from 5-phospho-alpha-D-ribose 1-diphosphate
Step 1 of 2: amidophosphoribosyltransferase (EC 2.4.2.14). Genes: Bache_1673 (E6SN04)
  5-phospho-beta-D-ribosylamine + L-glutamate + diphosphate = 5-phospho-alpha-D-ribose 1-diphosphate + L-glutamine + H2O [RHEA:14905]
Step 2 of 2: phosphoribosylamine--glycine ligase (EC 6.3.4.13). Genes: purD (Bache_0781, E6SNY4)
  5-phospho-beta-D-ribosylamine + glycine + ATP = N(1)-(5-phospho-beta-D-ribosyl)glycinamide + ADP + phosphate + H(+) [RHEA:17453]

Sub-pathway: N(2)-formyl-N(1)-(5-phospho-D-ribosyl)glycinamide from N(1)-(5-phospho-D-ribosyl)glycinamide (10-formyl THF route)
Step 1 of 1: phosphoribosylglycinamide formyltransferase 1 (EC 2.1.2.2). Genes: purN (Bache_0552, E6SW52)
  N(1)-(5-phospho-beta-D-ribosyl)glycinamide + (6R)-10-formyltetrahydrofolate = N(2)-formyl-N(1)-(5-phospho-beta-D-ribosyl)glycinamide + (6S)-5,6,7,8-tetrahydrofolate + H(+) [RHEA:15053]

Sub-pathway: N(2)-formyl-N(1)-(5-phospho-D-ribosyl)glycinamide from N(1)-(5-phospho-D-ribosyl)glycinamide (formate route)
Step 1 of 1: phosphoribosylglycinamide formyltransferase 2 (EC 6.3.1.21). Genes: purT (Bache_2194, E6SS95)
  N(1)-(5-phospho-beta-D-ribosyl)glycinamide + formate + ATP = N(2)-formyl-N(1)-(5-phospho-beta-D-ribosyl)glycinamide + ADP + phosphate + H(+) [RHEA:24829]

Sub-pathway: 5-amino-1-(5-phospho-D-ribosyl)imidazole from N(2)-formyl-N(1)-(5-phospho-D-ribosyl)glycinamide
Step 1 of 2: phosphoribosylformylglycinamidine synthase (EC 6.3.5.3). Genes: purL (Bache_3097, E6SQH7)
  N(2)-formyl-N(1)-(5-phospho-beta-D-ribosyl)glycinamide + L-glutamine + ATP + H2O = 2-formamido-N(1)-(5-O-phospho-beta-D-ribosyl)acetamidine + L-glutamate + ADP + phosphate + H(+) [RHEA:17129]
Step 2 of 2: phosphoribosylformylglycinamidine cyclo-ligase (EC 6.3.3.1). Genes: Bache_1404 (E6SV27)
  2-formamido-N(1)-(5-O-phospho-beta-D-ribosyl)acetamidine + ATP = 5-amino-1-(5-phospho-beta-D-ribosyl)imidazole + ADP + phosphate + H(+) [RHEA:23032]

Sub-pathway: 5-amino-1-(5-phospho-D-ribosyl)imidazole-4-carboxylate from 5-amino-1-(5-phospho-D-ribosyl)imidazole (N5-CAIR route)
Step 2 of 2: 5-(carboxyamino)imidazole ribonucleotide mutase (EC 5.4.99.18). Genes: purE (Bache_0946, E6SQI7)
  5-carboxyamino-1-(5-phospho-D-ribosyl)imidazole + H(+) = 5-amino-1-(5-phospho-D-ribosyl)imidazole-4-carboxylate [RHEA:13193]

Sub-pathway: 5-amino-1-(5-phospho-D-ribosyl)imidazole-4-carboxamide from 5-amino-1-(5-phospho-D-ribosyl)imidazole-4-carboxylate
Step 1 of 2: phosphoribosylaminoimidazolesuccinocarboxamide synthase (EC 6.3.2.6). Genes: purC (Bache_1416, E6SV39)
  5-amino-1-(5-phospho-D-ribosyl)imidazole-4-carboxylate + L-aspartate + ATP = (2S)-2-[5-amino-1-(5-phospho-beta-D-ribosyl)imidazole-4-carboxamido]succinate + ADP + phosphate + 2 H(+) [RHEA:22628]
Step 2 of 2: adenylosuccinate lyase (EC 4.3.2.2). Genes: Bache_0152 (E6SSL0)
  (2S)-2-[5-amino-1-(5-phospho-beta-D-ribosyl)imidazole-4-carboxamido]succinate = 5-amino-1-(5-phospho-beta-D-ribosyl)imidazole-4-carboxamide + fumarate [RHEA:23920]
  N(6)-(1,2-dicarboxyethyl)-AMP = fumarate + AMP [RHEA:16853]

Sub-pathway: formate from 10-formyl-5,6,7,8-tetrahydrofolate
Step 1 of 1: formyltetrahydrofolate deformylase (EC 3.5.1.10). Genes: purU (Bache_1872, E6SPK9)
  (6R)-10-formyltetrahydrofolate + H2O = (6S)-5,6,7,8-tetrahydrofolate + formate + H(+) [RHEA:19833]
